One subsystem of EMBL GEMs Streptomyces thermolilacinus SPC6, a genome-scale metabolic model of Streptomyces thermolilacinus SPC6: 3 reactions and 7 genes.
The model file names no subsystems; reactions are grouped by the subsystem or pathway that their identifiers have in BiGG, VMH, KEGG or MetaCyc, so a group may be only a fragment of its pathway.

- ATP + Coenzyme A + Propionate (n-C3:0) => AMP + Propanoyl-CoA + Diphosphate in the cytosol. Acetyl-CoA synthase (propionate) (EC 6.2.1.17), encoded by WP_023587346.1 or WP_023590681.1.
- ATP + Bicarbonate + Propanoyl-CoA => ADP + H+ + (S)-Methylmalonyl-CoA + Phosphate in the cytosol. Propionyl-CoA carboxylase (EC 6.4.1.3), encoded by (WP_023588039.1 and WP_028963872.1) or (WP_023588039.1 and WP_028964104.1) or (WP_028964104.1 and WP_028964239.1).
- Coenzyme A + Nicotinamide adenine dinucleotide + (S)-Methylmalonate semialdehyde => CO2 + Nicotinamide adenine dinucleotide - reduced + Propanoyl-CoA in the cytosol. (S)-Methylmalonate semialdehyde:NAD+ oxidoreductase (CoA-propanoylating) (EC 1.2.1.27), encoded by WP_023588628.1.

Subsystem: Propanoate metabolism